Peroxisome - Meleagris gallopavo (turkey)
KEGG pathway mgp04146
Organism: Meleagris gallopavo (turkey) (Eukaryotes > Animals > Birds > Galliformes)
The steps and any description are KEGG's general ones. This genome's genes are matched to them by orthology.
Class: Cellular Processes > Transport and catabolism

## Interactions and regulation (reference wiring, genes placed by orthology)
Key: -> activation, -| inhibition, => induced expression, =| repressed expression, --- binding, -+- dissociation, ..> indirect effect, -/- lost interaction, ... state change.
PEX1 is linked to PEX6 (relation type not given)
PEX6 is linked to PEX26 (relation type not given)
PEX7 is linked to PEX5L/PEX5 (relation type not given)
PEX5L/PEX5 is linked to PEX14 (relation type not given)
PEX13 is linked to PEX14 (relation type not given)

## Genes
IDH1 (100543780): isocitrate dehydrogenase [NADP] cytoplasmic [K00031; EC 1.1.1.42]
IDH2 (100550980): isocitrate dehydrogenase [NADP], mitochondrial [K00031; EC 1.1.1.42]
XDH (100544067): xanthine dehydrogenase/oxidase isoform X3 [K00106; EC 1.17.1.4, 1.17.3.2]
ACOX3 (100538886): peroxisomal acyl-coenzyme A oxidase 3 isoform X1 [K00232; EC 1.3.3.6]
ACOX1 (100540963): peroxisomal acyl-coenzyme A oxidase 1 isoform X1 [K00232; EC 1.3.3.6]
DDO (100543452): D-aspartate oxidase isoform X1 [K00272; EC 1.4.3.1]
DAO (100538439): D-amino-acid oxidase isoform X1 [K00273; EC 1.4.3.3]
PIPOX (100540414): peroxisomal sarcosine oxidase isoform X1 [K00306; EC 1.5.3.1, 1.5.3.7]
PHYH (100550784): phytanoyl-CoA dioxygenase, peroxisomal [K00477; EC 1.14.11.18]
CRAT (100547341): carnitine O-acetyltransferase [K00624; EC 2.3.1.7]
GNPAT (100543913): dihydroxyacetone phosphate acyltransferase [K00649; EC 2.3.1.42]
100539658: acyl-coenzyme A amino acid N-acyltransferase 2 isoform X1 [K00659; EC 2.3.1.65, 3.1.2.27, 3.1.2.2]
AGPS (100548038): alkyldihydroxyacetonephosphate synthase, peroxisomal [K00803; EC 2.5.1.26]
AGXT (100543344): serine--pyruvate aminotransferase [K00830; EC 2.6.1.44, 2.6.1.45, 2.6.1.51]
MVK (100539524): mevalonate kinase [K00869; EC 2.7.1.36]
MLYCD (100539312): malonyl-CoA decarboxylase, mitochondrial isoform X1 [K01578; EC 4.1.1.9]
HMGCL (100539267): hydroxymethylglutaryl-CoA lyase, mitochondrial isoform X1 [K01640; EC 4.1.3.4]
HMGCLL1 (100542783): 3-hydroxymethyl-3-methylglutaryl-CoA lyase, cytoplasmic isoform X3 [K01640; EC 4.1.3.4]
AMACR (100541384): alpha-methylacyl-CoA racemase [K01796; EC 5.1.99.4]
ACSL4 (100539925): long-chain-fatty-acid--CoA ligase 4 [K01897; EC 6.2.1.3]
ACSL1 (100546186): long-chain-fatty-acid--CoA ligase 1 isoform X2 [K01897; EC 6.2.1.3]
ACSL5 (100548195): long-chain-fatty-acid--CoA ligase 5 [K01897; EC 6.2.1.3]
ACSL6 (100548919): long-chain-fatty-acid--CoA ligase 6 isoform X1 [K01897; EC 6.2.1.3]
ACSL3 (100549940): long-chain-fatty-acid--CoA ligase 3-like [K01897; EC 6.2.1.3]
NUDT13 (100546963): nucleoside diphosphate-linked moiety X motif 13 isoform X2 [K03426; EC 3.6.1.22]
NUDT12 (104915178): peroxisomal NADH pyrophosphatase NUDT12 [K03426; EC 3.6.1.22]
CAT (100541757): catalase [K03781; EC 1.11.1.6]
SOD2 (100550687): superoxide dismutase [Mn], mitochondrial [K04564; EC 1.15.1.1]
SOD1 (100544220): superoxide dismutase [Cu-Zn] [K04565; EC 1.15.1.1]
ABCD2 (104909233): ATP-binding cassette sub-family D member 2 [K05676; EC 7.6.2.4]
104917425: ATP-binding cassette sub-family D member 2-like [K05676; EC 7.6.2.4]
ABCD3 (100545218): ATP-binding cassette sub-family D member 3 [K05677; EC 7.6.2.4]
ABCD4 (100541759): ATP-binding cassette sub-family D member 4 isoform X1 [K05678; EC 7.6.2.8]
CROT (100548491): peroxisomal carnitine O-octanoyltransferase [K05940; EC 2.3.1.137]
PEX2 (100548590): peroxisome biogenesis factor 2 [K06664; EC 2.3.2.27, 2.3.2.36]
ACAA1 (100542533): 3-ketoacyl-CoA thiolase, peroxisomal [K07513; EC 2.3.1.16]
EHHADH (100551164): peroxisomal bifunctional enzyme [K07514; EC 4.2.1.17, 1.1.1.35, 5.3.3.8]
PECR (100543674): peroxisomal trans-2-enoyl-CoA reductase [K07753; EC 1.3.1.38]
EPHX2 (100550075): bifunctional epoxide hydrolase 2 [K08726; EC 3.3.2.10, 3.1.3.76]
104917171: very long-chain acyl-CoA synthetase-like [K08746; EC 6.2.1.-, 6.2.1.3]
SLC27A5 (104917212): very long-chain acyl-CoA synthetase [K08746; EC 6.2.1.-, 6.2.1.3]
SCP2 (100541979): non-specific lipid-transfer protein [K08764; EC 2.3.1.176]
ACOX2 (100545690): peroxisomal acyl-coenzyme A oxidase 2 [K10214; EC 1.17.99.3]
104916486: dehydrogenase/reductase SDR family member 4 [K11147; EC 1.1.-.-]
HAO2 (100542667): hydroxyacid oxidase 2 [K11517; EC 1.1.3.15]
HAO1 (100549762): hydroxyacid oxidase 1 [K11517; EC 1.1.3.15]
HAO1 (104909557): 2-Hydroxyacid oxidase 1 isoform X1 [K11517; EC 1.1.3.15]
ACOT8 (104914099): acyl-coenzyme A thioesterase 8 [K11992; EC 3.1.2.27]
HACL1 (100542074): 2-hydroxyacyl-CoA lyase 1 isoform X1 [K12261; EC 4.1.2.63]
HSD17B4 (100545396): peroxisomal multifunctional enzyme type 2 [K12405; EC 1.1.1.-, 4.2.1.107, 4.2.1.119]
ECH1 (100550981): delta(3,5)-Delta(2,4)-dienoyl-CoA isomerase, mitochondrial [K12663; EC 5.3.3.21]
104909213: delta(3,5)-Delta(2,4)-dienoyl-CoA isomerase, mitochondrial-like [K12663; EC 5.3.3.21]
DECR2 (100544413): peroxisomal 2,4-dienoyl-CoA reductase [K13237; EC 1.3.1.124]
ECI2 (100541809): enoyl-CoA delta isomerase 2, mitochondrial isoform X1 [K13239; EC 5.3.3.8]
NOS2 (692136): nitric oxide synthase, inducible [K13241; EC 1.14.13.39]
PMVK (104916279): phosphomevalonate kinase [K13273; EC 2.7.4.2]
PRDX1 (100547686): peroxiredoxin-1 [K13279; EC 1.11.1.24]
GSTK1 (100550632): glutathione S-transferase kappa 1 [K13299; EC 2.5.1.18]
PEX16 (100550239): peroxin-16 [K13335]
PEX3 (100548024): peroxisomal biogenesis factor 3 [K13336]
PEX19 (100541179): peroxin-19 [K13337]
PEX1 (100539200): peroxisome biogenesis factor 1 isoform X1 [K13338; EC 3.6.4.-]
PEX6 (100538930): peroxisome biogenesis factor 6 [K13339; EC 3.6.4.-]
PEX26 (100548378): peroxin-26 [K13340]
PEX7 (100551097): peroxin-7 [K13341]
PEX5L (100548605): PEX5-related protein isoform X1 [K13342]
PEX5 (100550017): peroxisomal biogenesis factor 5 [K13342]
PEX14 (100546429): peroxisomal membrane protein PEX14 [K13343]
PEX13 (100539902): peroxin-13 [K13344]
PEX12 (104913854): peroxisome assembly protein 12 [K13345]
PEX10 (100538601): peroxisome biogenesis factor 10 [K13346; EC 2.3.2.27]
MPV17 (100547777): protein Mpv17 [K13348]
MPV17L2 (100548928): protein Mpv17 [K13348]
PXMP4 (100544518): peroxisomal membrane protein 4 [K13350]
PEX11A (100544976): peroxin-11A [K13351]
SLC25A17 (100545862): solute carrier family 25 (peroxisomal adenine nucleotide transporter), member 17 [K13354]
NUDT19 (100541467): acyl-coenzyme A diphosphatase NUDT19 [K13355; EC 3.6.1.77]
FAR1 (100540589): fatty acyl-CoA reductase 1 [K13356; EC 1.2.1.84]
FAR2 (100548530): fatty acyl-CoA reductase 2 [K13356; EC 1.2.1.84]
NUDT7 (100546917): peroxisomal coenzyme A diphosphatase NUDT7 [K17879; EC 3.6.1.77]
